IMP biosynthesis via de novo pathway in Streptomyces pratensis ATCC 33331

Class: Purine metabolism. Proteins placed by automatic annotation (unreviewed entries).

Sub-pathway: IMP from 5-formamido-1-(5-phospho-D-ribosyl)imidazole-4-carboxamide
Step 1 of 1: IMP cyclohydrolase (EC 3.5.4.10); phosphoribosylaminoimidazolecarboxamide formyltransferase (EC 2.1.2.3). Genes: purH (Sfla_2416, A0A8D3WJW9)
  IMP + H2O = 5-formamido-1-(5-phospho-D-ribosyl)imidazole-4-carboxamide [RHEA:18445]
  (6R)-10-formyltetrahydrofolate + 5-amino-1-(5-phospho-beta-D-ribosyl)imidazole-4-carboxamide = 5-formamido-1-(5-phospho-D-ribosyl)imidazole-4-carboxamide + (6S)-5,6,7,8-tetrahydrofolate [RHEA:22192]

Sub-pathway: N(1)-(5-phospho-D-ribosyl)glycinamide from 5-phospho-alpha-D-ribose 1-diphosphate
Step 1 of 2: amidophosphoribosyltransferase (EC 2.4.2.14). Genes: purF (Sfla_3003, A0A8D3WL08)
  5-phospho-beta-D-ribosylamine + L-glutamate + diphosphate = 5-phospho-alpha-D-ribose 1-diphosphate + L-glutamine + H2O [RHEA:14905]
Step 2 of 2: phosphoribosylamine--glycine ligase (EC 6.3.4.13). Genes: purD (Sfla_3018, A0A8D3WGE7)
  5-phospho-beta-D-ribosylamine + glycine + ATP = N(1)-(5-phospho-beta-D-ribosyl)glycinamide + ADP + phosphate + H(+) [RHEA:17453]

Sub-pathway: N(2)-formyl-N(1)-(5-phospho-D-ribosyl)glycinamide from N(1)-(5-phospho-D-ribosyl)glycinamide (10-formyl THF route)
Step 1 of 1: phosphoribosylglycinamide formyltransferase 1 (EC 2.1.2.2). Genes: purN (Sfla_2417, A0A8D3WJW2)
  N(1)-(5-phospho-beta-D-ribosyl)glycinamide + (6R)-10-formyltetrahydrofolate = N(2)-formyl-N(1)-(5-phospho-beta-D-ribosyl)glycinamide + (6S)-5,6,7,8-tetrahydrofolate + H(+) [RHEA:15053]

Sub-pathway: 5-amino-1-(5-phospho-D-ribosyl)imidazole from N(2)-formyl-N(1)-(5-phospho-D-ribosyl)glycinamide
Step 1 of 2: phosphoribosylformylglycinamidine synthase (EC 6.3.5.3). Genes: purS (Sfla_3011, A0A8D3WG43), purL (Sfla_3009, A0A8D3WIT0)
  N(2)-formyl-N(1)-(5-phospho-beta-D-ribosyl)glycinamide + L-glutamine + ATP + H2O = 2-formamido-N(1)-(5-O-phospho-beta-D-ribosyl)acetamidine + L-glutamate + ADP + phosphate + H(+) [RHEA:17129]
Step 1 of 2: phosphoribosylformylglycinamidine synthase (EC 6.3.5.3); glutaminase (EC 3.5.1.2). Genes: purQ (Sfla_3010, A0A8D4BC02)
  N(2)-formyl-N(1)-(5-phospho-beta-D-ribosyl)glycinamide + L-glutamine + ATP + H2O = 2-formamido-N(1)-(5-O-phospho-beta-D-ribosyl)acetamidine + L-glutamate + ADP + phosphate + H(+) [RHEA:17129]
  L-glutamine + H2O = L-glutamate + NH4(+) [RHEA:15889]
Step 2 of 2: phosphoribosylformylglycinamidine cyclo-ligase (EC 6.3.3.1). Genes: purM (Sfla_3002, A0A8D3WGD1)
  2-formamido-N(1)-(5-O-phospho-beta-D-ribosyl)acetamidine + ATP = 5-amino-1-(5-phospho-beta-D-ribosyl)imidazole + ADP + phosphate + H(+) [RHEA:23032]

Sub-pathway: 5-amino-1-(5-phospho-D-ribosyl)imidazole-4-carboxylate from 5-amino-1-(5-phospho-D-ribosyl)imidazole (N5-CAIR route)
Step 1 of 2: 5-(carboxyamino)imidazole ribonucleotide synthase (EC 6.3.4.18). Genes: purK (Sfla_3847, A0A8D4BC03)
  5-amino-1-(5-phospho-beta-D-ribosyl)imidazole + hydrogencarbonate + ATP = 5-carboxyamino-1-(5-phospho-D-ribosyl)imidazole + ADP + phosphate + 2 H(+) [RHEA:19317]
Step 2 of 2: 5-(carboxyamino)imidazole ribonucleotide mutase (EC 5.4.99.18). Genes: purE (Sfla_3848, A0A8D4BHS7)
  5-carboxyamino-1-(5-phospho-D-ribosyl)imidazole + H(+) = 5-amino-1-(5-phospho-D-ribosyl)imidazole-4-carboxylate [RHEA:13193]

Sub-pathway: 5-amino-1-(5-phospho-D-ribosyl)imidazole-4-carboxamide from 5-amino-1-(5-phospho-D-ribosyl)imidazole-4-carboxylate
Step 1 of 2: phosphoribosylaminoimidazolesuccinocarboxamide synthase (EC 6.3.2.6). Genes: purC (Sfla_3015, A0A8D3WG28)
  5-amino-1-(5-phospho-D-ribosyl)imidazole-4-carboxylate + L-aspartate + ATP = (2S)-2-[5-amino-1-(5-phospho-beta-D-ribosyl)imidazole-4-carboxamido]succinate + ADP + phosphate + 2 H(+) [RHEA:22628]
Step 2 of 2: adenylosuccinate lyase (EC 4.3.2.2). Genes: Sfla_5566 (A0A8D3WKP8)
  (2S)-2-[5-amino-1-(5-phospho-beta-D-ribosyl)imidazole-4-carboxamido]succinate = 5-amino-1-(5-phospho-beta-D-ribosyl)imidazole-4-carboxamide + fumarate [RHEA:23920]
  N(6)-(1,2-dicarboxyethyl)-AMP = fumarate + AMP [RHEA:16853]

Sub-pathway: formate from 10-formyl-5,6,7,8-tetrahydrofolate
Step 1 of 1: formyltetrahydrofolate deformylase (EC 3.5.1.10). Genes: purU (Sfla_2658, A0A8D3WKD4)
  (6R)-10-formyltetrahydrofolate + H2O = (6S)-5,6,7,8-tetrahydrofolate + formate + H(+) [RHEA:19833]
